Staphylococcus aureus subsp. aureus EDCC5464

Carbohydrate-active enzymes of this genome, by CAZy family (locus or protein name [GenBank protein]).
Taxonomy ID: 46170
Lineage: cellular organisms; Bacteria; Bacillati; Bacillota; Bacilli; Caryophanales; Staphylococcaceae; Staphylococcus; Staphylococcus aureus
Glycoside Hydrolases (GH) in 14 proteins; GlycosylTransferases (GT) in 23 proteins; Polysaccharide Lyases (PL) in 1 proteins; Carbohydrate Esterases (CE) in 2 proteins; Carbohydrate-Binding Modules (CBM) in 6 proteins

GH1
  CFN13_01105 [ATW79083.1]
  CFN13_11235 (LacG) [ATW80909.1]
GH13
  CFN13_02065 (TreC) [ATW79262.1]
  CFN13_07370 [ATW80245.1]
GH32
  CFN13_10370 [ATW80761.1]
GH73
  CFN13_06640 [ATW80106.1]
  CFN13_04740 [ATW79747.1]
  CFN13_13760 [ATW81375.1]
  CFN13_08770 [ATW80508.1]
  CFN13_11835 [ATW81509.1]
GH170
  CFN13_00710 [ATW81441.1]
GHnc
  CFN13_10705 [ATW80819.1]
  CFN13_13315 [ATW81292.1]
  CFN13_10000 [ATW80695.1]
GT2
  CFN13_13870 (PgaC) [ATW81395.1]
  CFN13_13285 [ATW81287.1]
  CFN13_03390 [ATW79493.1]
  CFN13_01055 [ATW79074.1]
  CFN13_03055 [ATW79429.1]
GT4
  CFN13_07095 (BshA) [ATW80193.1]
  CFN13_13780 (GtfA) [ATW81379.1]
  CFN13_00560 [ATW78985.1]
  CFN13_04645 (fragment) [ATW79731.1]
  CFN13_00545 [ATW78982.1]
  CFN13_02655 [ATW79353.1]
  CFN13_02660 [ATW79354.1]
  CFN13_11320 [ATW80924.1]
  CFN13_00425 [ATW78958.1]
GT8
  CFN13_13775 (GtfB) [ATW81378.1]
GT26
  CFN13_03035 [ATW79425.1]
GT28
  CFN13_04540 [ATW79713.1]
  CFN13_06895 [ATW80154.1]
GT51
  CFN13_07055 [ATW80185.1]
  CFN13_09480 [ATW80601.1]
  CFN13_08505 [ATW80459.1]
GT119
  CFN13_05050 [ATW79808.1]
  CFN13_10645 [ATW80808.1]
PL8
  CFN13_11305 [ATW80921.1]
CE4
  CFN13_13880 (IcaB) [ATW81397.1]
CE9
  CFN13_03375 (NagA) [ATW79490.1]
CBM50
  CFN13_05785 [ATW79946.1]
  CFN13_07225 [ATW80217.1]
  CFN13_00315 [ATW78937.1]
  CFN13_03675 [ATW79548.1]
CBM50+CBM50
  CFN13_03185 [ATW79454.1]
CBM50+CBM50+CBM50
  CFN13_02010 [ATW79252.1]